Organism: Pseudooceanicola sediminis. Proteins placed by automatic annotation (unreviewed entries).

Sub-pathway: acetyl-CoA from acetate
Step 1 of 2: acetate kinase (EC 2.7.2.1). Genes: ackA (DL237_18240, A0A399IWB1)
  acetate + ATP = acetyl phosphate + ADP [RHEA:11352]

Pathway: acetyl-CoA biosynthesis (metabolic intermediate biosynthesis) in Pseudooceanicola sediminis.
